A KEGG organism pathway
Organism: Macaca fascicularis (crab-eating macaque) (Eukaryotes > Animals > Mammals > Primates)
The steps and any description are KEGG's general ones. This genome's genes are matched to them by orthology.

[Interactions and regulation (reference wiring, genes placed by orthology)]
  UDP-N-acetyl-alpha-D-glucosamine activates CAMK2G group (CAMK2G, CAMK2D, CAMK2B, CAMK2A), TNNI3 and PLN.
  UDP-N-acetyl-alpha-D-glucosamine inhibits SP1.
  CAMK2G group activates RYR2.
  SP1 indirectly activates ATP2A1/ATP2A2/ATP2A3.
  PRKCB indirectly activates NFKB1/RELA.
  NFKB1/RELA induces expression of MMP2/MMP9, COL1A1/COL1A2/COL3A1 and TGFB1/TGFB2/TGFB3.
  NFKB1/RELA indirectly activates AGT, REN and CMA1.
  [Protein]-N(epsilon)-(carboxymethyl)lysine/[Protein]-N(epsilon)-(carboxyethyl)lysine/[Protein]-pyrraline indirectly activates NFKB1/RELA.
  [Protein]-N(epsilon)-(carboxymethyl)lysine/[Protein]-N(epsilon)-(carboxyethyl)lysine/[Protein]-pyrraline activates AGER.
  AGER indirectly activates MAPK12 group (MAPK12, MAPK13, MAPK14, MAPK11), the complex of CYBB + CYBA + NCF1 + NCF2 + RAC1/RAC2/102134837 [RAC1] + NCF4, NFKB1/RELA and MAPK9/MAPK10/MAPK8.
  REN activates Angiotensin I.
  Hydrogen peroxide/Superoxide indirectly activates NFKB1/RELA.
  CMA1 activates Angiotensin II.
  AGTR1 indirectly activates the complex of CYBB + CYBA + NCF1 + NCF2 + RAC1/RAC2/102134837 [RAC1] + NCF4.
  Fatty acid activates PPARA.
  PPARA induces expression of CPT1B, PDK2/PDK3/PDK4 and CD36.
  INS activates INSR.
  INSR activates IRS1 by phosphorylation.
  IRS1 has lost its interaction with PIK3CA group (PIK3CA, PIK3CB, PIK3CD, PIK3R1, PIK3R2, PIK3R3).
  PIK3CA group has lost its interaction with Phosphatidylinositol-3,4,5-trisphosphate.
  Phosphatidylinositol-3,4,5-trisphosphate activates AKT2/AKT1/AKT3.
  AKT2/AKT1/AKT3 indirectly activates MTOR.
  AKT2/AKT1/AKT3 activates TBC1D4 by phosphorylation.
  AKT2/AKT1/AKT3 has lost its interaction with GSK3B.
  GSK3B inhibits GYS1/GYS2 by phosphorylation.
  GYS1/GYS2 activates Starch.
  PTEN inhibits Phosphatidylinositol-3,4,5-trisphosphate by dephosphorylation.
  N-Acylsphingosine activates PRKCA/PRKCD, PTPA, PPP1CC/PPP1CB/PPP1CA, CTSD and PRKCZ.
  PRKCA/PRKCD inhibits IRS1 by phosphorylation.
  PDK2/PDK3/PDK4 inhibits PDHA1 group (PDHA1, PDHA2, PDHB, 102122039 [PDHA]).
  Hydrogen peroxide activates VDAC1 group (VDAC1, VDAC2, VDAC3, SLC25A4, SLC25A6, SLC25A5, SLC25A31, PPIF, 141409493 [SLC25A4S]).
  Hydrogen peroxide/Superoxide indirectly activates PRKCA/PRKCB/PRKCG.
  PRKCA/PRKCB/PRKCG indirectly inhibits NOS3.
  NOS3 activates Nitric oxide.
  UDP-N-acetyl-alpha-D-glucosamine inhibits NOS3.
  PARP1 inhibits GAPDH/102139491 [GAPDH].
  TGFB1/TGFB2/TGFB3 activates TGFBR1/TGFBR2.
  TGFBR1/TGFBR2 activates SMAD2/SMAD3.
  SMAD2/SMAD3 induces expression of TGFB1/TGFB2/TGFB3, COL1A1/COL1A2/COL3A1 and MMP2/MMP9.
  ACE/102127700 [ACE] activates Angiotensin II.
  Angiotensin II activates AGTR1.
  AGTR1 indirectly activates PLCB4 group (PLCB4, PLCB3, PLCB2, PLCB1).
  D-Glucose indirectly activates PRKCB.
  PRKCB indirectly activates TGFB1/TGFB2/TGFB3, COL1A1/COL1A2/COL3A1 and MMP2/MMP9.
  Diacylglycerol activates PLCB4 group and PRKCB.
  D-Glucose indirectly inhibits G6PD.
  G6PD has lost its interaction with NADPH.
  GSR has lost its interaction with Glutathione.

[Genes]
  G6PD (102117021): glucose-6-phosphate 1-dehydrogenase isoform X6 [K00036; EC 1.1.1.49, 1.1.1.363]
  102139491: glyceraldehyde-3-phosphate dehydrogenase-like [K00134; EC 1.2.1.12]
  GAPDH (102141145): glyceraldehyde-3-phosphate dehydrogenase isoform X1 [K00134; EC 1.2.1.12]
  102122039: LOW QUALITY PROTEIN: pyruvate dehydrogenase E1 component subunit alpha, somatic form, mitochondrial-like [K00161; EC 1.2.4.1]
  PDHA1 (102125852): pyruvate dehydrogenase E1 component subunit alpha, somatic form, mitochondrial [K00161; EC 1.2.4.1]
  PDHA2 (102140136): pyruvate dehydrogenase E1 component subunit alpha, testis-specific form, mitochondrial isoform X1 [K00161; EC 1.2.4.1]
  PDHB (102140991): pyruvate dehydrogenase E1 component subunit beta, mitochondrial isoform X1 [K00162; EC 1.2.4.1]
  SDHA (102126003): succinate dehydrogenase [ubiquinone] flavoprotein subunit, mitochondrial isoform X2 [K00234; EC 1.3.5.1]
  SDHB (101865119): succinate dehydrogenase [ubiquinone] iron-sulfur subunit, mitochondrial [K00235; EC 1.3.5.1]
  102127185: succinate dehydrogenase (ubiquinone) cytochrome b560 subunit [K00236]
  102127751: succinate dehydrogenase (ubiquinone) cytochrome b560 subunit [K00236]
  102134309: succinate dehydrogenase (ubiquinone) cytochrome b560 subunit [K00236]
  SDHC (102145957): succinate dehydrogenase cytochrome b560 subunit, mitochondrial isoform X16 [K00236]
  SDHD (102132064): succinate dehydrogenase [ubiquinone] cytochrome b small subunit, mitochondrial isoform X1 [K00237]
  123570066: succinate dehydrogenase (ubiquinone) membrane anchor subunit [K00237]
  135966624: succinate dehydrogenase (ubiquinone) membrane anchor subunit [K00237]
  GSR (102135610): glutathione reductase, mitochondrial isoform X1 [K00383; EC 1.8.1.7]
  102132017: cytochrome b-c1 complex subunit Rieske, mitochondrial [K00411; EC 7.1.1.8]
  UQCRFS1 (102133631): cytochrome b-c1 complex subunit Rieske, mitochondrial [K00411; EC 7.1.1.8]
  CYTB (7857749): cytochrome b [K00412]
  CYC1 (102145737): cytochrome c1, heme protein, mitochondrial isoform X1 [K00413]
  UQCRC1 (102117433): cytochrome b-c1 complex subunit 1, mitochondrial [K00414]
  UQCRC2 (102135041): cytochrome b-c1 complex subunit 2, mitochondrial [K00415]
  102115384: cytochrome b-c1 complex subunit 6, mitochondrial-like [K00416]
  102123032: ubiquinol-cytochrome c reductase subunit 6 [K00416]
  102134501: cytochrome b-c1 complex subunit 6, mitochondrial-like [K00416]
  UQCRH (102136267): cytochrome b-c1 complex subunit 6, mitochondrial isoform X1 [K00416]
  UQCRB (102117303): cytochrome b-c1 complex subunit 7 isoform X1 [K00417]
  102131145: LOW QUALITY PROTEIN: cytochrome b-c1 complex subunit 7-like [K00417]
  102128183: cytochrome b-c1 complex subunit 8-like [K00418]
  UQCRQ (102133057): cytochrome b-c1 complex subunit 8 [K00418]
  UQCR10 (102133949): cytochrome b-c1 complex subunit 9 isoform X1 [K00419]
  UQCR11 (102128659): cytochrome b-c1 complex subunit 10 [K00420]
  GYS1 (102134439): glycogen [starch] synthase, muscle isoform X1 [K00693; EC 2.4.1.11]
  GYS2 (102145637): glycogen [starch] synthase, liver isoform X2 [K00693; EC 2.4.1.11]
  GFPT2 (102120405): glutamine--fructose-6-phosphate aminotransferase [isomerizing] 2 isoform X1 [K00820; EC 2.6.1.16]
  GFPT1 (102131011): glutamine--fructose-6-phosphate aminotransferase [isomerizing] 1 isoform X1 [K00820; EC 2.6.1.16]
  PDK2 (101867293): pyruvate dehydrogenase kinase, isozyme 2 isoform X1 [K00898; EC 2.7.11.2]
  PDK3 (102118837): pyruvate dehydrogenase kinase, isozyme 3 [K00898; EC 2.7.11.2]
  PDK4 (102119067): pyruvate dehydrogenase kinase, isozyme 4 [K00898; EC 2.7.11.2]
  PIK3CA (102122725): phosphatidylinositol 4,5-bisphosphate 3-kinase catalytic subunit alpha isoform isoform X1 [K00922; EC 2.7.1.153]
  PIK3CB (102142026): phosphatidylinositol 4,5-bisphosphate 3-kinase catalytic subunit beta isoform [K00922; EC 2.7.1.153]
  PIK3CD (102143464): phosphatidylinositol 4,5-bisphosphate 3-kinase catalytic subunit delta isoform isoform X1 [K00922; EC 2.7.1.153]
  PTEN (101867036): phosphatidylinositol 3,4,5-trisphosphate 3-phosphatase and dual-specificity protein phosphatase PTEN [K01110; EC 3.1.3.16, 3.1.3.48, 3.1.3.67]
  102127700: LOW QUALITY PROTEIN: angiotensin-converting enzyme-like protein Ace3 [K01283; EC 3.4.15.1]
  ACE (102128376): angiotensin-converting enzyme [K01283; EC 3.4.15.1]
  CMA1 (102128612): chymase isoform X1 [K01329; EC 3.4.21.39]
  CTSD (102125635): cathepsin D isoform X2 [K01379; EC 3.4.23.5]
  REN (102122446): renin precursor [K01380; EC 3.4.23.15]
  MMP2 (101865544): 72 kDa type IV collagenase [K01398; EC 3.4.24.24]
  MMP9 (102117693): matrix metalloproteinase-9 [K01403; EC 3.4.24.35]
  ATP8 (7857741): ATP synthase F0 subunit 8 [K02125]
  ATP6 (7857742): ATP synthase F0 subunit 6 [K02126]
  ATP5PB (102115672): ATP synthase peripheral stalk subunit b, mitochondrial isoform X3 [K02127]
  102129216: F-type H+-transporting ATPase subunit b [K02127]
  102133775: LOW QUALITY PROTEIN: ATP synthase F(0) complex subunit B1, mitochondrial-like [K02127]
  102115461: ATP synthase F(0) complex subunit C1, mitochondrial-like [K02128]
  102119656: ATP synthase F(0) complex subunit C3, mitochondrial-like [K02128]
  ATP5MC3 (102121361): ATP synthase F(0) complex subunit C3, mitochondrial isoform X1 [K02128]
  102121456: ATP synthase F(0) complex subunit C1, mitochondrial-like [K02128]
  102121583: LOW QUALITY PROTEIN: ATP synthase F(0) complex subunit C1, mitochondrial-like [K02128]
  102122149: F-type H+-transporting ATPase subunit c [K02128]
  ATP5MC2 (102126511): ATP synthase F(0) complex subunit C2, mitochondrial isoform X1 [K02128]
  102129485: F-type H+-transporting ATPase subunit c [K02128]
  ATP5MC1 (102137931): ATP synthase F(0) complex subunit C1, mitochondrial [K02128]
  102144904: ATP synthase F(0) complex subunit C1, mitochondrial-like [K02128]
  ATP5MC2 (141406880): ATP synthase F(0) complex subunit C2, mitochondrial [K02128]
  ATP5PF (102117567): ATP synthase peripheral stalk subunit F6, mitochondrial isoform X2 [K02131]
  ATP5F1A (102123745): ATP synthase F(1) complex subunit alpha, mitochondrial [K02132]
  102139602: ATP synthase subunit beta, mitochondrial-like [K02133; EC 7.1.2.2]
  ATP5F1B (102140105): ATP synthase F(1) complex subunit beta, mitochondrial [K02133; EC 7.1.2.2]
  ATP5F1D (102144739): ATP synthase F(1) complex subunit delta, mitochondrial isoform X1 [K02134]
  ATP5F1E (102119570): ATP synthase F(1) complex subunit epsilon, mitochondrial [K02135]
  ATP5F1C (102133224): ATP synthase F(1) complex subunit gamma, mitochondrial isoform X2 [K02136]
  ATP5PO (102127470): ATP synthase peripheral stalk subunit OSCP, mitochondrial [K02137]
  102130613: ATP synthase subunit O, mitochondrial-like [K02137]
  102116154: ATP synthase subunit d, mitochondrial-like [K02138]
  ATP5PD (102142021): ATP synthase peripheral stalk subunit d, mitochondrial isoform X2 [K02138]
  123568667: ATP synthase subunit d, mitochondrial-like [K02138]
  COX1 (7857739): cytochrome c oxidase subunit I [K02256; EC 7.1.1.9]
  COX2 (7857740): cytochrome c oxidase subunit II [K02261]
  COX3 (7857743): cytochrome c oxidase subunit III [K02262]
  102138538: cytochrome c oxidase subunit 4 [K02263]
  COX4I2 (102139855): cytochrome c oxidase subunit 4 isoform 2, mitochondrial isoform X2 [K02263]
  COX4I1 (102144280): cytochrome c oxidase subunit 4 isoform 1, mitochondrial isoform X2 [K02263]
  102123322: LOW QUALITY PROTEIN: cytochrome c oxidase subunit 5A, mitochondrial-like [K02264]
  COX5A (102135848): cytochrome c oxidase subunit 5A, mitochondrial [K02264]
  102118619: cytochrome c oxidase subunit 5b [K02265]
  102124626: cytochrome c oxidase subunit 5b [K02265]
  COX5B (102132790): cytochrome c oxidase subunit 5B, mitochondrial [K02265]
  COX6A2 (102116497): cytochrome c oxidase subunit 6A2, mitochondrial [K02266]
  102139072: cytochrome c oxidase subunit 6A1, mitochondrial-like [K02266]
  COX6A1 (102141433): cytochrome c oxidase subunit 6A1, mitochondrial [K02266]
  102121560: cytochrome c oxidase subunit 6b [K02267]
  COX6B2 (102130191): cytochrome c oxidase subunit 6B2 [K02267]
  COX6B1 (102143756): cytochrome c oxidase subunit 6B1 [K02267]
  COX6C (102137297): cytochrome c oxidase subunit 6C [K02268]
  123573614: cytochrome c oxidase subunit 6c [K02268]
  COX7A2L (102118608): cytochrome c oxidase subunit 7A2-like, mitochondrial isoform X2 [K02270]
  COX7A2 (102126517): cytochrome c oxidase subunit 7A2, mitochondrial [K02270]
  COX7A1 (102132250): cytochrome c oxidase subunit 7A1, mitochondrial [K02270]
  102135667: cytochrome c oxidase subunit 7A-related protein, mitochondrial-like [K02270]
  123571146: cytochrome c oxidase subunit 7a [K02270]
  123572206: cytochrome c oxidase subunit 7A2, mitochondrial-like [K02270]
  123573518: cytochrome c oxidase subunit 7A2, mitochondrial-like [K02270]
  COX7B2 (102123270): cytochrome c oxidase subunit 7B2, mitochondrial [K02271]
  COX7B (102124180): cytochrome c oxidase subunit 7B, mitochondrial [K02271]
  123573477: cytochrome c oxidase subunit 7B, mitochondrial-like [K02271]
  COX7C (102129733): cytochrome c oxidase subunit 7C, mitochondrial [K02272]
  102137362: cytochrome c oxidase subunit 7c [K02272]
  123567561: cytochrome c oxidase subunit 7c [K02272]
  123568376: cytochrome c oxidase subunit 7c [K02272]
  123569483: cytochrome c oxidase subunit 7C, mitochondrial-like [K02272]
  123570224: cytochrome c oxidase subunit 7c [K02272]
  123572509: cytochrome c oxidase subunit 7c [K02272]
  123572831: cytochrome c oxidase subunit 7c [K02272]
  123573956: cytochrome c oxidase subunit 7c [K02272]
  123574408: cytochrome c oxidase subunit 7c [K02272]
  123574442: cytochrome c oxidase subunit 7c [K02272]
  123575162: cytochrome c oxidase subunit 7c [K02272]
  COX8C (102122063): cytochrome c oxidase subunit 8C, mitochondrial isoform X3 [K02273]
  COX8A (102139510): cytochrome c oxidase subunit 8A, mitochondrial [K02273]
  NFKB1 (102138273): nuclear factor NF-kappa-B p105 subunit isoform X3 [K02580]
  PIK3R1 (101866246): phosphatidylinositol 3-kinase regulatory subunit alpha isoform X2 [K02649]
  PIK3R2 (102124804): phosphatidylinositol 3-kinase regulatory subunit beta [K02649]
  PIK3R3 (102137291): phosphatidylinositol 3-kinase regulatory subunit gamma isoform X1 [K02649]
  PRKCA (102135875): protein kinase C alpha type isoform X2 [K02677; EC 2.7.11.13]
  GSK3B (102133756): glycogen synthase kinase-3 beta isoform X1 [K03083; EC 2.7.11.26]
  ND1 (7857751): NADH dehydrogenase subunit 1 [K03878; EC 7.1.1.2]
  ND2 (7857750): NADH dehydrogenase subunit 2 [K03879; EC 7.1.1.2]
  ND3 (7857744): NADH dehydrogenase subunit 3 [K03880; EC 7.1.1.2]
  ND4 (7857746): NADH dehydrogenase subunit 4 [K03881; EC 7.1.1.2]
  ND4L (7857745): NADH dehydrogenase subunit 4L [K03882; EC 7.1.1.2]
  ND5 (7857747): NADH dehydrogenase subunit 5 [K03883; EC 7.1.1.2]
  123567534: NADH-ubiquinone oxidoreductase chain 6-like [K03884; EC 7.1.1.2]
  123568763: NADH-ubiquinone oxidoreductase chain 6-like [K03884; EC 7.1.1.2]
  ND6 (7857748): NADH dehydrogenase subunit 6 [K03884; EC 7.1.1.2]
  NDUFS1 (101865238): NADH-ubiquinone oxidoreductase 75 kDa subunit, mitochondrial isoform X1 [K03934; EC 7.1.1.2]
  NDUFS2 (101925833): NADH dehydrogenase [ubiquinone] iron-sulfur protein 2, mitochondrial isoform X1 [K03935; EC 7.1.1.2]
  102117050: LOW QUALITY PROTEIN: NADH dehydrogenase [ubiquinone] iron-sulfur protein 2, mitochondrial-like [K03935; EC 7.1.1.2]
  NDUFS3 (102135711): NADH dehydrogenase [ubiquinone] iron-sulfur protein 3, mitochondrial [K03936; EC 7.1.1.2]
  NDUFS4 (102137128): NADH dehydrogenase [ubiquinone] iron-sulfur protein 4, mitochondrial isoform X3 [K03937]
  NDUFS5 (101867140): NADH dehydrogenase [ubiquinone] iron-sulfur protein 5 [K03938]
  102143409: NADH dehydrogenase (ubiquinone) Fe-S protein 5 [K03938]
  102146369: NADH dehydrogenase (ubiquinone) Fe-S protein 5 [K03938]
  123566851: NADH dehydrogenase [ubiquinone] iron-sulfur protein 5-like [K03938]
  NDUFS6 (101865852): NADH dehydrogenase [ubiquinone] iron-sulfur protein 6, mitochondrial isoform X1 [K03939]
  NDUFS7 (102119049): NADH dehydrogenase [ubiquinone] iron-sulfur protein 7, mitochondrial isoform X4 [K03940; EC 7.1.1.2]
  NDUFS8 (101866792): NADH dehydrogenase [ubiquinone] iron-sulfur protein 8, mitochondrial isoform X11 [K03941; EC 7.1.1.2]
  NDUFV1 (102124346): NADH dehydrogenase [ubiquinone] flavoprotein 1, mitochondrial [K03942; EC 7.1.1.2]
  102122521: NADH dehydrogenase [ubiquinone] flavoprotein 2, mitochondrial [K03943; EC 7.1.1.2]
  NDUFV2 (102124686): NADH dehydrogenase [ubiquinone] flavoprotein 2, mitochondrial isoform X15 [K03943; EC 7.1.1.2]
  NDUFV3 (102117222): NADH dehydrogenase [ubiquinone] flavoprotein 3, mitochondrial isoform X1 [K03944]
  102122243: NADH dehydrogenase [ubiquinone] 1 alpha subcomplex subunit 1-like [K03945]
  NDUFA1 (102144790): NADH dehydrogenase [ubiquinone] 1 alpha subcomplex subunit 1 [K03945]
  NDUFA2 (101925194): NADH dehydrogenase [ubiquinone] 1 alpha subcomplex subunit 2 [K03946]
  NDUFA3 (102122399): NADH dehydrogenase [ubiquinone] 1 alpha subcomplex subunit 3 isoform X5 [K03947]
  102130049: NADH dehydrogenase [ubiquinone] 1 alpha subcomplex subunit 3-like [K03947]
  102143510: NADH dehydrogenase [ubiquinone] 1 alpha subcomplex subunit 3-like [K03947]
  102145434: NADH dehydrogenase (ubiquinone) 1 alpha subcomplex subunit 3 [K03947]
  COXFA4 (101925169): cytochrome c oxidase subunit NDUFA4 [K03948]
  COXFA4L2 (102122883): NADH dehydrogenase [ubiquinone] 1 alpha subcomplex subunit 4-like 2 [K03948]
  123570998: cytochrome c oxidase subunit NDUFA4-like [K03948]
  123571785: cytochrome c oxidase subunit NDUFA4-like [K03948]
  123574038: NADH dehydrogenase (ubiquinone) 1 alpha subcomplex subunit 4 [K03948]
  123574384: cytochrome c oxidase subunit NDUFA4-like [K03948]
  123575129: cytochrome c oxidase subunit NDUFA4-like [K03948]
  123575527: NADH dehydrogenase (ubiquinone) 1 alpha subcomplex subunit 4 [K03948]
  NDUFA5 (101865843): NADH dehydrogenase [ubiquinone] 1 alpha subcomplex subunit 5 isoform X1 [K03949]
  102132705: NADH dehydrogenase (ubiquinone) 1 alpha subcomplex subunit 5 [K03949]
  102142948: NADH dehydrogenase (ubiquinone) 1 alpha subcomplex subunit 5 [K03949]
  123573105: NADH dehydrogenase [ubiquinone] 1 alpha subcomplex subunit 5-like [K03949]
  NDUFA6 (102142308): NADH dehydrogenase [ubiquinone] 1 alpha subcomplex subunit 6 [K03950]
  NDUFA7 (102134019): NADH dehydrogenase [ubiquinone] 1 alpha subcomplex subunit 7 [K03951]
  NDUFA8 (102116683): NADH dehydrogenase [ubiquinone] 1 alpha subcomplex subunit 8 isoform X1 [K03952]
  NDUFA9 (102125333): NADH dehydrogenase [ubiquinone] 1 alpha subcomplex subunit 9, mitochondrial isoform X2 [K03953]
  NDUFA10 (102118472): NADH dehydrogenase [ubiquinone] 1 alpha subcomplex subunit 10, mitochondrial isoform X3 [K03954]
  NDUFAB1 (101866670): acyl carrier protein, mitochondrial isoform X1 [K03955]
  102134986: NADH dehydrogenase (ubiquinone) 1 alpha/beta subcomplex 1, acyl-carrier protein [K03955]
  NDUFA11 (101925928): NADH dehydrogenase [ubiquinone] 1 alpha subcomplex subunit 11 [K03956]
  NDUFB1 (102114911): LOW QUALITY PROTEIN: NADH dehydrogenase [ubiquinone] 1 beta subcomplex subunit 1 [K03957]
  123571832: NADH dehydrogenase [ubiquinone] 1 beta subcomplex subunit 1-like [K03957]
  NDUFB2 (101865240): NADH dehydrogenase [ubiquinone] 1 beta subcomplex subunit 2, mitochondrial isoform X1 [K03958]
  102135077: NADH dehydrogenase [ubiquinone] 1 beta subcomplex subunit 3-like [K03959]
  NDUFB3 (102135950): NADH dehydrogenase [ubiquinone] 1 beta subcomplex subunit 3 [K03959]
  107130321: NADH dehydrogenase [ubiquinone] 1 beta subcomplex subunit 3-like [K03959]
  123568388: NADH dehydrogenase (ubiquinone) 1 beta subcomplex subunit 3 [K03959]
  NDUFB4 (102129785): NADH dehydrogenase [ubiquinone] 1 beta subcomplex subunit 4 [K03960]
  102140432: NADH dehydrogenase [ubiquinone] 1 beta subcomplex subunit 4-like [K03960]
  NDUFB5 (101866824): NADH dehydrogenase [ubiquinone] 1 beta subcomplex subunit 5, mitochondrial isoform X2 [K03961]
  NDUFB6 (101925689): NADH dehydrogenase [ubiquinone] 1 beta subcomplex subunit 6 [K03962]
  NDUFB7 (102115854): NADH dehydrogenase [ubiquinone] 1 beta subcomplex subunit 7 [K03963]
  NDUFB8 (102123100): NADH dehydrogenase [ubiquinone] 1 beta subcomplex subunit 8, mitochondrial isoform X1 [K03964]
  102138041: NADH dehydrogenase [ubiquinone] 1 beta subcomplex subunit 8, mitochondrial-like [K03964]
  102139978: NADH dehydrogenase [ubiquinone] 1 beta subcomplex subunit 8, mitochondrial-like [K03964]
  NDUFB9 (102116573): NADH dehydrogenase [ubiquinone] 1 beta subcomplex subunit 9 [K03965]
  102146522: NADH dehydrogenase (ubiquinone) 1 beta subcomplex subunit 9 [K03965]
  NDUFB10 (102133526): NADH dehydrogenase [ubiquinone] 1 beta subcomplex subunit 10 [K03966]
  NDUFC1 (102139017): NADH dehydrogenase [ubiquinone] 1 subunit C1, mitochondrial [K03967]
  NDUFC2 (102116918): NADH dehydrogenase [ubiquinone] 1 subunit C2 [K03968]
  AGTR1 (102130940): type-1 angiotensin II receptor isoform X1 [K04166]
  TGFBR2 (102134273): TGF-beta receptor type-2 isoform X1 [K04388; EC 2.7.11.30]
  RAC1 (101866593): ras-related C3 botulinum toxin substrate 1 isoform X2 [K04392]
  102134837: ras-related C3 botulinum toxin substrate 1-like [K04392]
  MAPK9 (102118497): mitogen-activated protein kinase 9 isoform X1 [K04440; EC 2.7.11.24]
  MAPK10 (102121272): mitogen-activated protein kinase 10 isoform X1 [K04440; EC 2.7.11.24]
  MAPK8 (102126339): mitogen-activated protein kinase 8 isoform X2 [K04440; EC 2.7.11.24]
  MAPK12 (101867305): mitogen-activated protein kinase 12 isoform X1 [K04441; EC 2.7.11.24]
  MAPK13 (101867352): mitogen-activated protein kinase 13 isoform X2 [K04441; EC 2.7.11.24]
  MAPK14 (101926770): mitogen-activated protein kinase 14 isoform X3 [K04441; EC 2.7.11.24]
  MAPK11 (102134421): mitogen-activated protein kinase 11 isoform X1 [K04441; EC 2.7.11.24]
  AKT2 (102132744): RAC-beta serine/threonine-protein kinase isoform X1 [K04456; EC 2.7.11.1]
  AKT1 (102142406): RAC-alpha serine/threonine-protein kinase [K04456; EC 2.7.11.1]
  AKT3 (102144461): RAC-gamma serine/threonine-protein kinase isoform X4 [K04456; EC 2.7.11.1]
  SMAD2 (101925163): mothers against decapentaplegic homolog 2 isoform X1 [K04500]
  CAMK2G (101865637): calcium/calmodulin-dependent protein kinase type II subunit gamma isoform X1 [K04515; EC 2.7.11.17]
  CAMK2D (101866326): calcium/calmodulin-dependent protein kinase type II subunit delta isoform X1 [K04515; EC 2.7.11.17]
  CAMK2B (101926613): calcium/calmodulin-dependent protein kinase type II subunit beta isoform X1 [K04515; EC 2.7.11.17]
  CAMK2A (102126681): calcium/calmodulin-dependent protein kinase type II subunit alpha isoform X1 [K04515; EC 2.7.11.17]
  INS (102133184): insulin [K04526]
  INSR (102139081): insulin receptor isoform X1 [K04527; EC 2.7.10.1]
  TGFBR1 (102115287): TGF-beta receptor type-1 isoform X3 [K04674; EC 2.7.11.30]
  SP1 (102115996): transcription factor Sp1 isoform X3 [K04684]
  RELA (101867324): transcription factor p65 isoform X1 [K04735]
  RYR2 (102132307): ryanodine receptor 2 isoform X5 [K04962]
  PLN (102130076): cardiac phospholamban [K05852]
  ATP2A1 (101867165): sarcoplasmic/endoplasmic reticulum calcium ATPase 1 isoform X1 [K05853; EC 7.2.2.10]
  ATP2A2 (101867359): sarcoplasmic/endoplasmic reticulum calcium ATPase 2 isoform X2 [K05853; EC 7.2.2.10]
  ATP2A3 (102114913): sarcoplasmic/endoplasmic reticulum calcium ATPase 3 isoform X1 [K05853; EC 7.2.2.10]
  PLCB4 (101925220): 1-phosphatidylinositol 4,5-bisphosphate phosphodiesterase beta-4 isoform X2 [K05858; EC 3.1.4.11]
  PLCB3 (102123165): 1-phosphatidylinositol 4,5-bisphosphate phosphodiesterase beta-3 [K05858; EC 3.1.4.11]
  PLCB2 (102136896): 1-phosphatidylinositol 4,5-bisphosphate phosphodiesterase beta-2 isoform X1 [K05858; EC 3.1.4.11]
  PLCB1 (102140615): 1-phosphatidylinositol 4,5-bisphosphate phosphodiesterase beta-1 isoform X1 [K05858; EC 3.1.4.11]
  VDAC1 (101864983): non-selective voltage-gated ion channel VDAC1 [K05862]
  SLC25A4 (102120762): ADP/ATP translocase 1 [K05863]
  SLC25A6 (102129825): ADP/ATP translocase 3 [K05863]
  SLC25A5 (102138876): ADP/ATP translocase 2 [K05863]
  SLC25A31 (102143674): ADP/ATP translocase 4 isoform X2 [K05863]
  141409493: solute carrier family 25 (mitochondrial adenine nucleotide translocator), member 4/5/6/31 [K05863]
  PRKCD (102136158): protein kinase C delta type [K06068; EC 2.7.11.13]
  COL1A1 (102128759): collagen alpha-1(I) chain [K06236]
  COL1A2 (102130586): collagen alpha-2(I) chain [K06236]
  CD36 (101926577): platelet glycoprotein 4 [K06259]
  PPP1CC (101925057): serine/threonine-protein phosphatase PP1-gamma catalytic subunit [K06269; EC 3.1.3.16]
  PPP1CB (102133300): serine/threonine-protein phosphatase PP1-beta catalytic subunit isoform X1 [K06269; EC 3.1.3.16]
  PPP1CA (102138402): serine/threonine-protein phosphatase PP1-alpha catalytic subunit [K06269; EC 3.1.3.16]
  SLC2A4 (102114914): solute carrier family 2, facilitated glucose transporter member 4 [K07191]
  MTOR (102128371): serine/threonine-protein kinase mTOR isoform X1 [K07203; EC 2.7.11.1]
  PPARA (102133372): peroxisome proliferator-activated receptor alpha isoform X2 [K07294]
  SLC2A1 (102144217): solute carrier family 2, facilitated glucose transporter member 1 [K07299]
  RAC2 (102137056): ras-related C3 botulinum toxin substrate 2 [K07860]
  CYBA (102143777): cytochrome b-245 light chain isoform X5 [K08009]
  NCF2 (102123175): neutrophil cytosol factor 2 isoform X1 [K08010]
  NCF1 (102124562): neutrophil cytosol factor 1 isoform X1 [K08011]
  NCF4 (102143747): neutrophil cytosol factor 4 isoform X1 [K08012]
  CPT2 (102137160): carnitine O-palmitoyltransferase 2, mitochondrial [K08766; EC 2.3.1.21]
  PPIF (102124789): peptidyl-prolyl cis-trans isomerase F, mitochondrial isoform X2 [K09565; EC 5.2.1.8]
  AGT (101926221): angiotensinogen isoform X1 [K09821]
  NDUFB11 (102137623): NADH dehydrogenase [ubiquinone] 1 beta subcomplex subunit 11, mitochondrial [K11351]
  102140374: NADH dehydrogenase (ubiquinone) 1 beta subcomplex subunit 11 [K11351]
  NDUFA12 (102138616): NADH dehydrogenase [ubiquinone] 1 alpha subcomplex subunit 12 [K11352]
  NDUFA13 (101926508): NADH dehydrogenase [ubiquinone] 1 alpha subcomplex subunit 13 [K11353]
  TNNI3 (102122269): troponin I, cardiac muscle [K12044]
  NOS3 (102143504): nitric oxide synthase 3 isoform X1 [K13242; EC 1.14.13.39]
  TGFB1 (102129546): transforming growth factor beta-1 proprotein isoform X2 [K13375]
  TGFB2 (101925182): transforming growth factor beta-2 proprotein isoform X1 [K13376]
  TGFB3 (102119907): transforming growth factor beta-3 proprotein isoform X1 [K13377]
  VDAC2 (101865627): non-selective voltage-gated ion channel VDAC2 isoform X1 [K15040]
  VDAC3 (102116568): non-selective voltage-gated ion channel VDAC3 isoform X1 [K15041]
  IRS1 (102117978): insulin receptor substrate 1 [K16172]
  PTPA (101865202): serine/threonine-protein phosphatase 2A activator [K17605]
  TBC1D4 (102146743): TBC1 domain family member 4 isoform X1 [K17902]
  PRKCZ (101925905): protein kinase C zeta type isoform X1 [K18952; EC 2.7.11.13]
  CPT1B (101866032): carnitine O-palmitoyltransferase 1, muscle isoform isoform X1 [K19523; EC 2.3.1.21]
  PRKCB (102116992): protein kinase C beta type isoform X1 [K19662; EC 2.7.11.13]
  PRKCG (101865773): protein kinase C gamma type [K19663; EC 2.7.11.13]
  COL3A1 (102125232): collagen alpha-1(III) chain [K19720]
  AGER (102121124): advanced glycosylation end product-specific receptor [K19722]
  CYBB (102122418): NADPH oxidase 2 [K21421; EC 1.-.-.-]
  MPC1 (101865029): mitochondrial pyruvate carrier 1 [K22138]
  MPC1L (102134458): mitochondrial pyruvate carrier 1 [K22138]
  MPC2 (102125137): mitochondrial pyruvate carrier 2 [K22139]
  SMAD3 (102146086): mothers against decapentaplegic homolog 3 isoform X2 [K23605]
  PARP1 (101925579): poly [ADP-ribose] polymerase 1 [K24070; EC 2.4.2.30]

The pathway described above: Diabetic cardiomyopathy - Macaca fascicularis (crab-eating macaque)
KEGG pathway mcf05415
Class: Human Diseases > Cardiovascular disease

Diabetic cardiomyopathy has been defined as left ventricular dysfunction that occurs among patients with diabetes mellitus independent of a recognized cause such as coronary artery disease or hypertension. The pathogenesis of diabetic cardiomyopathy broadly involves hyperglycemia, increased circulating fatty acids, and insulin resistance contributing to reactive oxygen species (ROS) generation, mitochondrial dysfunction, impaired calcium metabolism, Renin-Angiotensin System (RAS) activation, and altered substrate metabolism. These effects result in cardiac fibrosis, hypertrophy, cardiomyocyte death, contractile dysfunction, endothelial cell damage and eventually heart failure. In the process of cardiac fibrosis, cardiac fibroblasts are the final effector cell.
